RNA processing > organelle machinery > post-transcriptional gene expression regulation > plastidial mRNA chaperone (RLSB/BSF)
Spirodela polyrhiza, MapMan bin assignment (PLAZA 5.0)

Identifier: 16.11.5.1
Parent bin: RNA processing > organelle machinery > post-transcriptional gene expression regulation

Genes assigned to this bin (1):
- Spipo21G0017400
